A KEGG organism pathway
Organism: Aeoliella mucimassa (Prokaryotes > Bacteria > Planctomycetota > Aeoliella)
Genes are placed on KEGG's reference pathway by orthology. The organism may not use every step.
Only part of this genome's gene assignments is listed here.

## Reaction sequence 1
1) Acetyl-CoA + Oxaloacetate <=> Citrate. Citrate + CoA <=> Acetyl-CoA + H2O + Oxaloacetate (R00351, EC 2.3.3.1). Catalysed by citrate synthase: gltA2 (Pan181_20160).
2) Citrate <=> Isocitrate. Citrate <=> cis-Aconitate + H2O (R01325, EC 4.2.1.3). Catalysed by aconitate hydratase A / 2-methylisocitrate dehydratase: acn (Pan181_25080). Then: Isocitrate <=> cis-Aconitate + H2O (R01900, EC 4.2.1.3). Catalysed by aconitate hydratase A / 2-methylisocitrate dehydratase: acn. Alternatively: Citrate <=> Isocitrate (R01324, EC 4.2.1.3). Catalysed by aconitate hydratase A / 2-methylisocitrate dehydratase: acn.
3) Isocitrate => 2-Oxoglutarate. Isocitrate + NADP+ <=> Oxalosuccinate + NADPH + H+ (R01899, EC 1.1.1.42). Catalysed by isocitrate dehydrogenase: icd_2 (Pan181_35570). Then: Oxalosuccinate <=> 2-Oxoglutarate + CO2 (R00268, EC 1.1.1.42). Catalysed by isocitrate dehydrogenase: icd_2. Alternatively: Isocitrate + NADP+ <=> 2-Oxoglutarate + CO2 + NADPH + H+ (R00267, EC 1.1.1.42). Catalysed by isocitrate dehydrogenase: icd_2. Alternatively: Isocitrate + NAD+ <=> 2-Oxoglutarate + CO2 + NADH + H+ (R00709, EC 1.1.1.41). Catalysed by isocitrate dehydrogenase (NAD+): icd_1 (Pan181_24490).
4) 2-Oxoglutarate + Enzyme N6-(lipoyl)lysine => [Dihydrolipoyllysine-residue succinyltransferase] S-succinyldihydrolipoyllysine. 2-Oxoglutarate + Thiamin diphosphate <=> 3-Carboxy-1-hydroxypropyl-ThPP + CO2 (R00621, EC 1.2.4.2). Catalysed by 2-oxoglutarate dehydrogenase E1 component: sucA (Pan181_11750). Then: 3-Carboxy-1-hydroxypropyl-ThPP + Enzyme N6-(lipoyl)lysine <=> [Dihydrolipoyllysine-residue succinyltransferase] S-succinyldihydrolipoyllysine + Thiamin diphosphate (R03316, EC 1.2.4.2). Catalysed by 2-oxoglutarate dehydrogenase E1 component: sucA. Alternatively: 2-Oxoglutarate + Enzyme N6-(lipoyl)lysine <=> [Dihydrolipoyllysine-residue succinyltransferase] S-succinyldihydrolipoyllysine + CO2 (R01700, EC 1.2.4.2). Catalysed by 2-oxoglutarate dehydrogenase E1 component: sucA.
5) [Dihydrolipoyllysine-residue succinyltransferase] S-succinyldihydrolipoyllysine <=> Succinyl-CoA + Enzyme N6-(dihydrolipoyl)lysine. Succinyl-CoA + Enzyme N6-(dihydrolipoyl)lysine <=> CoA + [Dihydrolipoyllysine-residue succinyltransferase] S-succinyldihydrolipoyllysine (R02570, EC 2.3.1.61). Catalysed by 2-oxoglutarate dehydrogenase E2 component (dihydrolipoamide succinyltransferase): sucB (Pan181_11740).
6) Enzyme N6-(dihydrolipoyl)lysine <=> Enzyme N6-(lipoyl)lysine. Enzyme N6-(dihydrolipoyl)lysine + NAD+ <=> Enzyme N6-(lipoyl)lysine + NADH + H+ (R07618, EC 1.8.1.4). Catalysed by dihydrolipoyl dehydrogenase: lpdA (Pan181_06810), lpd3 (Pan181_11730).
Alternative to steps 4-5: 2-Oxoglutarate <=> Succinyl-CoA. 2 Reduced ferredoxin + Succinyl-CoA + CO2 + 2 H+ <=> 2 Oxidized ferredoxin + 2-Oxoglutarate + CoA (R01197, EC 1.2.7.11, 1.2.7.3). Catalysed by 2-oxoglutarate/2-oxoacid ferredoxin oxidoreductase subunit alpha: korA (Pan181_49170); 2-oxoglutarate/2-oxoacid ferredoxin oxidoreductase subunit beta: korB (Pan181_49180).
7) Succinyl-CoA <=> Succinate. ATP + Succinate + CoA <=> ADP + Orthophosphate + Succinyl-CoA (R00405, EC 6.2.1.5). Catalysed by succinyl-CoA synthetase alpha subunit: sucD_1 (Pan181_17520); succinyl-CoA synthetase beta subunit: sucC (Pan181_17510).
8) Succinate <=> Fumarate. Quinone + Succinate <=> Hydroquinone + Fumarate (R02164, EC 1.3.5.1). Catalysed by succinate dehydrogenase flavoprotein subunit: frdA (Pan181_38860); succinate dehydrogenase iron-sulfur subunit: frdB (Pan181_38870); succinate dehydrogenase cytochrome b subunit: sdhC (Pan181_38850).
9) Fumarate <=> (S)-Malate. (S)-Malate <=> Fumarate + H2O (R01082, EC 4.2.1.2). Catalysed by fumarate hydratase, class II: fumC (Pan181_52210).
10) (S)-Malate <=> Oxaloacetate. (S)-Malate + NAD+ <=> Oxaloacetate + NADH + H+ (R00342, EC 1.1.1.37). Catalysed by malate dehydrogenase: mdh (Pan181_15190).

## Reaction sequence 2
1) Pyruvate + Thiamin diphosphate => 2-(alpha-Hydroxyethyl)thiamine diphosphate. Pyruvate + Thiamin diphosphate <=> 2-(alpha-Hydroxyethyl)thiamine diphosphate + CO2 (R00014, EC 1.2.4.1). Catalysed by pyruvate dehydrogenase E1 component: aceE (Pan181_06820).
2) 2-(alpha-Hydroxyethyl)thiamine diphosphate + Enzyme N6-(lipoyl)lysine <=> [Dihydrolipoyllysine-residue acetyltransferase] S-acetyldihydrolipoyllysine + Thiamin diphosphate (R03270, EC 1.2.4.1). Catalysed by pyruvate dehydrogenase E1 component: aceE.
3) [Dihydrolipoyllysine-residue acetyltransferase] S-acetyldihydrolipoyllysine <=> Acetyl-CoA + Enzyme N6-(dihydrolipoyl)lysine. Acetyl-CoA + Enzyme N6-(dihydrolipoyl)lysine <=> CoA + [Dihydrolipoyllysine-residue acetyltransferase] S-acetyldihydrolipoyllysine (R02569, EC 2.3.1.12). Catalysed by pyruvate dehydrogenase E2 component (dihydrolipoyllysine-residue acetyltransferase): pdhC (Pan181_06830).
Alternative to steps 1-3: Pyruvate => Acetyl-CoA. Pyruvate + CoA + NAD+ <=> Acetyl-CoA + CO2 + NADH + H+ (R00209, EC 1.2.1.104). Catalysed by pyruvate dehydrogenase E1 component: aceE; dihydrolipoyl dehydrogenase: lpdA, lpd3; pyruvate dehydrogenase E2 component (dihydrolipoyllysine-residue acetyltransferase): pdhC. Alternatively: 2 Reduced ferredoxin + Acetyl-CoA + CO2 + 2 H+ <=> 2 Oxidized ferredoxin + Pyruvate + CoA (R01196, EC 1.2.7.1, 1.2.7.11). Catalysed by 2-oxoglutarate/2-oxoacid ferredoxin oxidoreductase subunit alpha: korA; 2-oxoglutarate/2-oxoacid ferredoxin oxidoreductase subunit beta: korB; pyruvate-ferredoxin/flavodoxin oxidoreductase: nifJ (Pan181_30320). Alternatively: Pyruvate + CoA + Oxidized flavodoxin <=> Acetyl-CoA + CO2 + Reduced flavodoxin (R10866, EC 1.2.8.1). Catalysed by pyruvate-ferredoxin/flavodoxin oxidoreductase: nifJ.
4) Enzyme N6-(dihydrolipoyl)lysine <=> Enzyme N6-(lipoyl)lysine. Reaction R07618 (lpdA, lpd3), as in step 6 of reaction sequence 1.

## Further reactions
Oxaloacetate => Phosphoenolpyruvate. ATP + Oxaloacetate <=> ADP + Phosphoenolpyruvate + CO2 (R00341, EC 4.1.1.49). Catalysed by phosphoenolpyruvate carboxykinase (ATP): pckA (Pan181_39960).
Pyruvate => Oxaloacetate. ATP + Pyruvate + HCO3- <=> ADP + Orthophosphate + Oxaloacetate (R00344, EC 6.4.1.1). Catalysed by pyruvate carboxylase subunit B: cfiA (Pan181_09850).

Name of this pathway: Citrate cycle (TCA cycle) - Aeoliella mucimassa
KEGG pathway amuc00020
Class: Metabolism > Carbohydrate metabolism

The citrate cycle (TCA cycle, Krebs cycle) is an important aerobic pathway for the final steps of the oxidation of carbohydrates and fatty acids. The cycle starts with acetyl-CoA, the activated form of acetate, derived from glycolysis and pyruvate oxidation for carbohydrates and from beta oxidation of fatty acids. The two-carbon acetyl group in acetyl-CoA is transferred to the four-carbon compound of oxaloacetate to form the six-carbon compound of citrate. In a series of reactions two carbons in citrate are oxidized to CO2 and the reaction pathway supplies NADH for use in the oxidative phosphorylation and other metabolic processes. The pathway also supplies important precursor metabolites including 2-oxoglutarate. At the end of the cycle the remaining four-carbon part is transformed back to oxaloacetate. According to the genome sequence data, many organisms seem to lack genes for the full cycle, but contain genes for specific segments.

## Modules complete in this genome
Citrate cycle, first carbon oxidation, oxaloacetate => 2-oxoglutarate (M00010)
Citrate cycle, second carbon oxidation, 2-oxoglutarate => oxaloacetate (M00011)
Gluconeogenesis, oxaloacetate => fructose-6P (M00003)
Citrate cycle (TCA cycle, Krebs cycle) (M00009)
Pyruvate oxidation, pyruvate => acetyl-CoA (M00307)
